# RNA degradation - Candidatus Desulfobacillus denitrificans
KEGG pathway ddz03018
Organism: Candidatus Desulfobacillus denitrificans (Prokaryotes > Bacteria > Betaproteobacteria > Desulfobacillus)
The steps and any description are KEGG's general ones. This genome's genes are matched to them by orthology.
Class: Genetic Information Processing > Folding, sorting and degradation

Genes:
  DSYM_05140: RNA pyrophosphohydrolase [K08311; EC 3.6.1.-]
  DSYM_16120: ribonuclease E/G [K08300; EC 3.1.26.12]
  DSYM_12280: phosphopyruvate hydratase [K01689; EC 4.2.1.11]
  DSYM_12510: polyribonucleotide nucleotidyltransferase [K00962; EC 2.7.7.8]
  DSYM_08540: DEAD/DEAH box helicase [K11927; EC 5.6.2.7]
  DSYM_25540: RNA helicase [K11927; EC 5.6.2.7]
  DSYM_10960: ribonuclease R [K12573; EC 3.1.13.1]
  DSYM_18380: DNA helicase RecQ [K03654; EC 5.6.2.4]
  DSYM_10380: transcription termination factor Rho [K03628]
  DSYM_20790: molecular chaperone DnaK [K04043]
  DSYM_25440: chaperonin GroEL [K04077; EC 5.6.1.7]
  DSYM_10890: RNA chaperone Hfq [K03666]
  DSYM_12010: polyphosphate kinase 1 [K00937; EC 2.7.4.1]
  DSYM_09250: poly(A) polymerase [K00970; EC 2.7.7.19]
